MapMan bin: Protein biosynthesis > translation initiation > mRNA loading > eIF-iso4F unwinding complex > component eIF-iso4E
Species: Oryza sativa ssp. indica
Database: MapMan bin assignment (PLAZA 5.0)
Identifier: 17.4.2.4.1
Parent bin: Protein biosynthesis > translation initiation > mRNA loading > eIF-iso4F unwinding complex

Genes assigned to this bin (1):
- OsR498G1018869700.01
